A KEGG organism pathway
Organism: Wenzhouxiangella sp. AB-CW3 (Prokaryotes > Bacteria > other Gammaproteobacteria > Wenzhouxiangella)
Derived from the reference map by orthology, which does not show that the pathway is active here.

## Reaction sequence 1
1. L-Glutamate => N-Acetyl-L-glutamate. Acetyl-CoA + L-Glutamate <=> CoA + N-Acetyl-L-glutamate (R00259, EC 2.3.1.1). Catalysed by bifunctional N-acetylglutamate synthase/kinase: IC757_00610.
2. N-Acetyl-L-glutamate => N-Acetyl-L-glutamate 5-phosphate. ATP + N-Acetyl-L-glutamate <=> ADP + N-Acetyl-L-glutamate 5-phosphate (R02649, EC 2.7.2.8). Catalysed by bifunctional N-acetylglutamate synthase/kinase: IC757_00610.
3. N-Acetyl-L-glutamate 5-phosphate => N-Acetyl-L-glutamate 5-semialdehyde. N-Acetyl-L-glutamate 5-semialdehyde + Orthophosphate + NADP+ <=> N-Acetyl-L-glutamate 5-phosphate + NADPH + H+ (R03443, EC 1.2.1.38). Catalysed by N-acetyl-gamma-glutamyl-phosphate reductase: IC757_00615.
4. N-Acetyl-L-glutamate 5-semialdehyde => N-Acetylornithine. N-Acetylornithine + 2-Oxoglutarate <=> N-Acetyl-L-glutamate 5-semialdehyde + L-Glutamate (R02283, EC 2.6.1.11). Catalysed by acetylornithine/N-succinyldiaminopimelate aminotransferase: IC757_10615.
5. N-Acetylornithine + Carbamoyl phosphate => N-Acetyl-L-citrulline. Carbamoyl phosphate + N-Acetylornithine <=> Orthophosphate + N-Acetyl-L-citrulline (R07245, EC 2.1.3.9). Catalysed by N-acetylornithine carbamoyltransferase: IC757_00595.
6. N-Acetyl-L-citrulline => L-Citrulline. N-Acetyl-L-citrulline + H2O <=> Acetate + L-Citrulline (R09107, EC 3.5.1.16). Catalysed by acetylornithine deacetylase: IC757_00605.
7. L-Citrulline + L-Aspartate => N-(L-Arginino)succinate. ATP + L-Citrulline + L-Aspartate <=> AMP + Diphosphate + N-(L-Arginino)succinate (R01954, EC 6.3.4.5). Catalysed by argininosuccinate synthase: IC757_00600.
8. N-(L-Arginino)succinate => L-Arginine + Fumarate. N-(L-Arginino)succinate <=> Fumarate + L-Arginine (R01086, EC 4.3.2.1). Catalysed by argininosuccinate lyase: argH (IC757_00620).

## Further reactions
  Ammonia => L-Glutamine. ATP + L-Glutamate + Ammonia <=> ADP + Orthophosphate + L-Glutamine (R00253, EC 6.3.1.2). Catalysed by glutamine synthetase: glnA (IC757_14830).
  N-Acetylornithine => L-Ornithine. N-Acetylornithine + H2O <=> Acetate + L-Ornithine (R00669, EC 3.5.1.16). Catalysed by acetylornithine deacetylase: IC757_00605.
  L-Glutamate <=> Ammonia. L-Glutamate + NAD+ + H2O <=> 2-Oxoglutarate + Ammonia + NADH + H+ (R00243, EC 1.4.1.2, 1.4.1.3). Catalysed by glutamate dehydrogenase (NAD(P)+): IC757_12950; glutamate dehydrogenase: IC757_06735.
  L-Glutamate <=> Ammonia. L-Glutamate + NADP+ + H2O <=> 2-Oxoglutarate + Ammonia + NADPH + H+ (R00248, EC 1.4.1.3). Catalysed by glutamate dehydrogenase (NAD(P)+): IC757_12950.
  2-Oxoglutarate => L-Glutamate. L-Alanine + 2-Oxoglutarate <=> Pyruvate + L-Glutamate (R00258, EC 2.6.1.2). Catalysed by alanine-synthesizing transaminase: IC757_03820.
  2-Oxoglutarate => L-Glutamate. L-Aspartate + 2-Oxoglutarate <=> Oxaloacetate + L-Glutamate (R00355, EC 2.6.1.1). Catalysed by aspartate aminotransferase: IC757_11245.

Name of this pathway: Arginine biosynthesis - Wenzhouxiangella sp. AB-CW3
KEGG pathway wez00220
Class: Metabolism > Amino acid metabolism

## Modules complete in this genome
  Ornithine biosynthesis, glutamate => ornithine (M00028)
  Arginine biosynthesis, glutamate => acetylcitrulline => arginine (M00845)
